Organism: Manihot esculenta
Source: MapMan bin assignment (MapMan store resource 540)

Component MAG2 (2):
LOC110626521 LOC110617418

Component MIP1 (1):
LOC110628174

Component MIP2 (1):
- LOC110625637 (MAG2-interacting protein 2)

Component MIP3 (1):
LOC110619507

MapMan bin: Vesicle trafficking > retrograde trafficking > vesicle tethering > DSL1 tethering complex
Identifier: 22.2.3.2
Parent bin: Vesicle trafficking > retrograde trafficking > vesicle tethering
Child terms with annotated genes: Vesicle trafficking > retrograde trafficking > vesicle tethering > DSL1 tethering complex > component MAG2 (2); Vesicle trafficking > retrograde trafficking > vesicle tethering > DSL1 tethering complex > component MIP1 (1); Vesicle trafficking > retrograde trafficking > vesicle tethering > DSL1 tethering complex > component MIP2 (1); Vesicle trafficking > retrograde trafficking > vesicle tethering > DSL1 tethering complex > component MIP3 (1)
